Organism: Actinokineospora terrae. Proteins placed by automatic annotation (unreviewed entries).

Member: glycerol-3-phosphate dehydrogenase [NAD(P)(+)] (EC 1.1.1.94); glycerol-3-phosphate dehydrogenase (NAD(+)) (EC 1.1.1.8). Genes: gpsA (SAMN04487818_104228, A0A1H9QF63)
  sn-glycerol 3-phosphate + NAD(+) = dihydroxyacetone phosphate + NADH + H(+) [RHEA:11092]
  sn-glycerol 3-phosphate + NADP(+) = dihydroxyacetone phosphate + NADPH + H(+) [RHEA:11096]

Pathway: glycerophospholipid metabolism (membrane lipid metabolism) in Actinokineospora terrae.
